MapMan bin: Redox homeostasis > enzymatic reactive oxygen scavenging > superoxide dismutase activities > manganese superoxide dismutase (MSD)
Species: Ananas comosus
Database: MapMan bin assignment (PLAZA 5.0)
Identifier: 10.2.1.2
Parent bin: Redox homeostasis > enzymatic reactive oxygen scavenging > superoxide dismutase activities

Genes assigned to this bin (1):
- Aco011139
